A KEGG organism pathway
Organism: Glossina fuscipes (tsetse fly) (Eukaryotes > Animals > Insects > Diptera)
Genes are placed on KEGG's reference pathway by orthology. The organism may not use every step.

Reactions
1-Methylxanthine => 1-Methyluric acid. 1-Methylxanthine + H2O + Oxygen <=> 1-Methyluric acid + Hydrogen peroxide (R07942, EC 1.17.3.2). Catalysed by xanthine dehydrogenase/oxidase: AOX3 (119638948), ry (119641974).
1,7-Dimethylxanthine => 1,7-Dimethyluric acid. 1,7-Dimethylxanthine + Oxygen + H2O <=> 1,7-Dimethyluric acid + Hydrogen peroxide (R07977, EC 1.17.3.2). Catalysed by xanthine dehydrogenase/oxidase: AOX3, ry.
Theobromine => 3,7-Dimethyluric acid. Theobromine + H2O + Oxygen <=> 3,7-Dimethyluric acid + Hydrogen peroxide (R07978, EC 1.17.3.2). Catalysed by xanthine dehydrogenase/oxidase: AOX3, ry.
7-Methylxanthine => 7-Methyluric acid. 7-Methylxanthine + Oxygen + H2O <=> 7-Methyluric acid + Hydrogen peroxide (R07979, EC 1.17.3.2). Catalysed by xanthine dehydrogenase/oxidase: AOX3, ry.

The pathway described above: Caffeine metabolism - Glossina fuscipes (tsetse fly)
KEGG pathway gfs00232
Class: Metabolism > Biosynthesis of other secondary metabolites
